miR-181-5p (seed ACAUUCA)
Mus musculus, TargetScanHuman 8.0

Members: mmu-miR-181a-5p AACAUUCAACGCUGUCGGUGAGU; mmu-miR-181b-5p AACAUUCAUUGCUGUCGGUGGGU; mmu-miR-181c-5p AACAUUCAACCUGUCGGUGAGU; mmu-miR-181d-5p AACAUUCAUUGUUGUCGGUGGGU

Method: default predictions from seed matches in 3' UTRs; a lower score predicts stronger repression; sites lie in this species' sequence aligned to the human 3' UTR, and genes are matched by the human symbol

Cumulative weighted context++ score -0.4 or lower (37):
Bend3 C7orf41 Chic1 Crebrf E2f5 Esm1 Fign Gabra1 Gskip Hmbs Hoxa11 Il1a Ippk KIAA2022 Klf6 Lif Lyrm1 Osbpl3 Pi4k2b Pnrc2 Prkcd Rab30 Rassf1 Rbbp7 Rorb
Tmem132d Tnfrsf11b Txndc12 Zfand6 Zfp14 Zfp36l1 Zfp667 Zik1 ZNF286B ZNF471 ZNF780B Zscan12

Score from -0.4 to -0.2 (233):
Med26, Nkain2, Gnao1, Aak1, Cbx4, Srpk2, Pawr, Atp1b1, Tmem178b, Lmo3, Xiap, Snai2, Heca, Pcdha6, Nptxr, Specc1l, Hspa5, Samd12, Ssx2ip, Zfp800, Carm1, Rlf, Ccn1, Adhfe1, Erh,
Rbm25, Sall4, Tgfbr1, Ran, Phtf2, Rps6kb1, Slc2a3, Pcdha5, Pcdhac1, Ctdspl, Hsp90b1, Lhx9, Itgb8, Lrrc32, Smap1, Crebzf, Drd1, Baz2b, Schip1, Pcnp, Pcdhac2, Dnaja4, Taf9b, Pcdha1, Lclat1,
Scoc, Atp2b1, Zfand5, Aftph, Dock10, CTD-2228K2.5, Nrxn1, Adgrb3, Synpr, Sin3b, Sirt1, Mboat2, Ubp1, Lmo1, Prox1, Pcdha12, C8orf4, Fbxl3, Ap1s3, Rufy3, Col16a1, Pcdha9, Zswim1, Cblb, Rad23b,
Spry4, Acer3, Arid3b, Hexim1, Ccnj, Cntn4, Epc2, Mb21d2, Mfap3l, Rbm47, Prima1, Derl1, Mtpn, Slmap, Dhx57, Usp42, Brd1, Ddit4, Slc35f3, Fbxo33, Map3k10, Usp33, Rspo2, Tmeff1, Trim2,
Mlf1, Plcl2, Rnf182, Wdr82, Hoxb8, Pcdha11, Pitx2, Klhl42, Cdh8, Zic2, Dcun1d1, Slc25a37, Zfp24, Nr6a1, Lin28a, Agfg1, Plpbp, Pknox2, Phlda1, Itsn1, Gnaq, Creb1, Tcf7l2, Tmem242, Snn,
Ptbp2, Pak4, Hnrnpk, AC068987.1, Lin28b, Acap2, Kank1, Slitrk1, Hoxa1, Eif4a2, Ccar1, Txndc5, Pcdha10, Ncald, Ss18l1, Phox2b, Vsx1, Gpsm1, Bcl2l11, Pcdha7, Cd2ap, Evi2a, Entpd6, Tent4b, Prdm4,
Prox2, Hoxc8, Cpeb4, Dlgap2, Btbd3, Sun1, Lrba, Zfp82, Dusp10, Tardbp, St8sia4, Tnf, Yod1, Dmxl2, Pcdha2, Thbs4, Cbx7, Adamts5, Zfp655, Pkn2, Ythdc2, Ado, Mitf, Unc5a, Arf6,
Klf15, Tbc1d4, Dnajc13, Lrig2, Phip, Hgf, Map3k3, Bhlhe40, AC012215.1, Larp4, Elavl4, Greb1l, Zdhhc7, Nova1, Tnfaip1, Hlf, Ap1ar, Flt1, Pax5, AL590483.1, Ndrg2, Nptn, Nus1, Pdia6, C2orf69,
Nipal4, C2cd5, Arsj, Fam3c, Plpp3, Marchf11, Fhip1b, Tmem165, Syne1, MSANTD3-TMEFF1, Pcdha3, ZNF256, Pdap1, Tox, Igsf11, Rala, Tbpl1, Tsc22d2, Iqschfp, Dek, Kcna4, Pcdha4, Npepps, Jdp2, Ppp3r1,
Taf13, Pcdha8, ZNF449, Esr1, Sowaha, Ipo8, Adam11, Tmcc1

Score weaker than -0.2, or not scored (730):
Abi3bp, Abtb2, Acvr1c, Acvr2a, Acvr2b, Adamts1, Adamts18, Adamtsl1, Adarb1, Adcy9, Aff1, Afg3l2, Ahnak, Ahsa2, Akirin1, Akt3, AL021546.6, Anapc16, Ank1, Ankfy1, Ankrd13c, Ankrd44, Ankrd50, Ankrd52, Anxa11,
Ap1g1, Apba1, Aplp2, Arf3, Arih1, Arl3, Arl5a, Arnt2, Arrdc3, Asah2, ASAH2B, Asic1, Asxl2, Atf2, Atp11a, Atp2a2, Atp2b2, Atp6v1a, Atp8a1, Atp8b1, Atp8b2, Atxn1, B4galt1, Bach2, Baz1a,
Baz2a, Bcl2, Bcl6, Bcl9, Bclaf1, Bcr, Bend4, Bhlhe41, Bicdl1, Birc6, Bmp3, Bmpr2, Bnc2, Bptf, Brwd1, Btla, C11orf30, C16orf87, C1galt1, C6orf62, Cacna2d1, Cacna2d2, Calm1, Camk2g, Camsap1,
Camsap2, Camta2, Card11, Cbfa2t2, Cbfa2t3, Cbx5, Cbx8, Ccdc6, Ccdc85a, Ccnb1, Ccndbp1, Ccnf, Ccng1, Ccnk, Ccnt1, Cd4, Cd47, Cd69, Cdc42bpa, Cdc50a, Cdc73, Cdk17, Cdk18, Cdk8, Cdkl2,
Cdon, Cds2, Cdx2, Cdyl, Cecr2, Celsr3, Cgrrf1, Chd1, Chd7, Chd9, Chrm3, Churc1, Clasp1, Clip1, Clock, Cluh, Cmpk2, Cnksr2, Cnksr3, Cnnm2, Cnot2, Cnot6l, Cnr1, Cntnap2, Col5a1,
Colq, Cops2, Cops3, Cpd, Cpne2, Cpsf6, Crim1, Crybg3, Csnk1a1, Csnk1g1, Csnk1g3, Cstf3, Ctnnd1, Cttnbp2nl, Cul3, Cul5, Cxadr, Cxxc5, Cyb5b, Dazap2, Dcbld2, Dcun1d3, Ddr2, Ddx3x, Dennd5b,
Derl2, Dgkq, Dip2a, Dip2b, Dip2c, Dlg2, Dmtn, Dnajb5, Dnajc21, Dnal1, Dock4, Dock7, Dpysl2, Dr1, Dusp5, Dusp6, Dync1li2, Dynll2, Dyrk2, E2f7, Eed, Eeig1, Egr1, Egr3, Eif4e3,
Elavl2, Eln, Elp4, En2, Enah, Epc1, Epha4, Epha7, Epm2aip1, Erf, Erg, Etnk1, Ets1, Etv6, Evx1, Evx2, Eya3, Faf1, Fam13b, Fam171a1, Fam216b, Fbxo11, Fbxo34, Fbxo41, Fbxo48,
Fgd4, Fgfr3, Fhip1a, Fkbp1a, Fmnl2, Fmr1, Fndc3a, Fnip2, Fos, Foxb1, Foxk1, Foxp1, Fryl, G3bp2, G6pc3, Galnt16, Gapvd1, Gas7, Gata6, Gatc, Gdi1, Gdpd1, Gfpt1, Ghitm, Gid4,
Gigyf1, Gjd2, Glcci1, Glis3, Gmfb, Gmps, Gnb4, Gng2, Golga1, Gpbp1, Gpcpd1, Gpd1l, Gpd2, Gpr137c, Gpr22, Grb10, Gria2, Grid1, Grik2, Grik3, Grik4, Grk2, Grm1, Grm5, Grm7,
Gse1, Hand2, Haus3, Hcn1, Hcn2, Hephl1, Hey2, Hic2, Hipk1, Hipk2, Hipk3, Hmgb1, Hmgb2, Hnrnph1, Homer1, Hoxb4, Hoxb5, Hycc2, Hyou1, Idh1, Ifne, Igdcc3, Igf2bp2, Igf2bp3, Il1rapl1,
Il5ra, Ilf3, Ing5, Inhba, Ino80, Ino80d, Inpp5a, Ipmk, Ipo5, Iqgap2, Iqsec2, Irs2, Itga1, Itga3, Itga6, Itpk1, Jade2, Jakmip3, Jarid2, Jazf1, Kat2b, Kcnc2, Kcnh1, Kcnk10, Kcnk12,
Kcnq5, KIAA0226, KIAA1239, KIAA1244, KIAA1549L, KIAA1551, Kif3b, Kitl, Klf3, Klf7, Klhl15, Klhl2, Klhl29, Klhl5, Kmt2a, Kmt2c, Kpna1, Kpnb1, Ksr1, L1cam, Lbr, Lcor, Lemd3, Lgalsl, Lgi2,
Lhfpl4, Lin7c, Lmbrd2, Lox, Lpcat1, Lpp, Lrp12, Lrp4, Lrrfip1, Lrrn1, Luzp1, Maea, Mamdc2, Man2a1, Map1a, Map1b, Map2k1, Map3k1, Map4k4, Mapk1, Mapre2, Mapt, Marchf6, Marcks, Mark1,
Mblac2, Mbnl1, Mbnl2, Mboat1, Mcc, Mcl1, Mecp2, Med12l, Med8, Mef2a, Megf9, Metap1, Mex3a, Mex3b, Mfng, Mfsd6, Mga, Mgat2, Mideas, Mier3, Miga2, Minar1, Mink1, Mip, Mknk2,
Mlxip, Mmp14, Mnx1, Mospd1, Mpzl3, Msantd3, Msi1, Msi2, Mtcl1, Mtf1, Mtf2, Mtmr12, Mtmr9, Mybl1, Mycbp, Mycbp2, Mylk, Naa15, Naa20, Naa50, Nab1, Nacc2, Naif1, Nbea, Ncoa2,
Ndrg4, Negr1, Nek7, Nfat5, Nfatc2ip, Nfib, Nipbl, Nkap, Nkrf, Nkx3-2, Nlk, Nme1, Nmnat2, Nmnat3, Nmt1, Nmt2, Nog, Nol4, Notch2, Nr1d2, Nr2c2, Nr3c1, Nr4a3, Nsmaf, Nsun3,
Nucks1, Nufip2, Ogt, Olfm3, Onecut2, Osbpl8, Otud4, Pacs2, Pafah1b1, Pafah1b2, Pak5, Pakap, Pals1, Pam, Papolg, Parp2, Pax9, Pbx1, Pbx3, PCDH11Y, Pdcd4, Pdcd6ip, Pde3a, Pde5a, Pdgfra,
Pdik1l, Pdk4, Peak1, Pex5l, Phactr2, Phc3, Phf2, Phf3, Pi4k2a, Pias1, Picalm, Pik3r3, Pkdcc, Pknox1, Pla2g4a, Plag1, Plau, Plcb1, Plcxd3, Plekha3, Plekha6, Plekhg3, Plppr4, Plxdc2, Plxnc1,
Pnisr, Podxl, POM121C, Pou2f1, Pou3f3, Ppara, Ppfia1, Ppip5k2, Ppp1cb, Ppp1r12b, Ppp4r2, Ppp6c, Prickle2, Prkaa1, Prkar2a, Prkce, Proser1, Prrc2c, Psap, Pspc1, Ptbp3, Pten, Ptgr3, Ptpn3, Ptpn4,
Ptpn9, Pum1, Purb, Pwwp2b, Qki, Qser1, Rab11a, Rab11fip2, Rab3gap2, Rab3il1, Rab6b, Rabgef1, Rad21, Ralgapb, Rap1a, Rap1b, Rapgef2, Rasa2, Rasl10b, Rassf2, Rassf8, Rbm22, Rbm26, Rbm27, Rbm3,
Rcor1, Reck, Rfx2, Rfx3, Rgma, Rimklb, Rims3, Rin2, Rlim, Rmnd5a, Rnf125, Rnf145, Rnf146, Rnf150, Rnf34, Robo2, Rora, Rps6ka3, Rps6ka6, Rras2, Rsf1, Runx1, S1pr1, Sacm1l, Scai,
Scml2, Sdc2, Sec24c, Secisbp2, Sel1l, Selenoi, Sema4c, Sema4f, Sema4g, Senp1, Senp2, Septin11, Septin3, Septin8, Serpine1, Sertad2, Sertad4, Sesn3, Sfmbt1, Sgpp1, Shoc2, Shroom3, Sik3, Sim1, Sipa1l1,
Sipa1l2, Siral2, Six2, Six4, Slc16a12, Slc25a25, Slc25a36, Slc25a53, SLC2A14, Slc30a1, Slc37a3, Slc38a2, Slc4a10, Slc6a2, Slc8a1, Slc9a6, Slf2, Slit1, Slitrk3, Slitrk4, Smad7, Smg7, Socs2, Sos1, Sowahc,
Sox5, Sox6, Spag9, Spata13, Spire1, Spty2d1, Srgap1, Srsf7, Stc1, Stim2, Stk10, Strn, Stxbp6, Syngr2, Syt11, Syt3, Tab3, Tada2b, Tafa2, Tanc2, Taok1, Tbc1d1, Tbc1d14, Tbc1d15, Tbcel,
Tbl1x, Tbl1xr1, TBL1Y, Tbx18, Tcerg1, Tead1, Tgfbr3, Tgif2, Thra, Thrb, Timp3, Tlk1, Tm9sf3, Tm9sf4, Tmed4, Tmed8, Tmem106b, Tmem127, Tmem151b, Tmem71, Tmem87b, Tmem94, Tnik, Tnpo1, Tnrc6b,
Tns1, Togaram1, Trak2, Trank1, Trerf1, Trim13, Trim3, Trim71, Trip4, Trpc1, Trpm3, TTC30A, Ttc39a, Ttc39b, Ttl, Ttyh3, Tubd1, Tulp4, Ube2b, Ube2d3, Ube2h, Ube2l3, Ube2n, Ube3c, Ubn2,
Ugcg, Unc5d, Unc80, Unkl, Usp12, Usp15, Usp31, Usp8, Vcan, Vgll4, Vkorc1l1, Wasl, Wdfy2, Wdr37, Whamm, Wnk1, Wnk3, Wnt9a, Wscd2, Wwc1, Wwc2, Xpo7, Xylt1, Yipf4, Yipf6,
Ylpm1, Ythdc1, Ythdf2, Ythdf3, Ywhag, Ywhaz, Yy1, Zbtb34, Zbtb4, Zbtb41, Zbtb43, Zbtb7a, Zc3h6, Zdhhc3, Zeb2, Zfhx3, Zfhx4, Zfp207, Zfp36l2, Zfp536, Zfp618, Zfp652, Zfp664, Zfp697, Zfp704,
Zic3, Zmynd11, ZNF565, Znrf2, Zzz3
